One subsystem of EMBL GEMs Snodgrassella alvi wkB2, a genome-scale metabolic model of Snodgrassella alvi wkB2: 127 reactions and 49 genes.
The model file names no subsystems; reactions are grouped by the subsystem or pathway that their identifiers have in BiGG, VMH, KEGG or MetaCyc, so a group may be only a fragment of its pathway.

reaction | equation | compartment | EC | gene rule | PMID
1,2 diacylglycerol transport via flipping (periplasm to cytoplasm, n-C12:0) | 1,2-Diacyl-sn-glycerol (didodecanoyl, n-C12:0) [periplasm] => 1,2-Diacyl-sn-glycerol (didodecanoyl, n-C12:0) [cytosol] | several | - | - | -
1,2 diacylglycerol transport via flipping (periplasm to cytoplasm, n-C14:0) | 1,2-Diacyl-sn-glycerol (ditetradecanoyl, n-C14:0) [periplasm] => 1,2-Diacyl-sn-glycerol (ditetradecanoyl, n-C14:0) [cytosol] | several | - | - | -
1,2 diacylglycerol transport via flipping (periplasm to cytoplasm, n-C14:1) | 1,2-Diacyl-sn-glycerol (ditetradec-7-enoyl, n-C14:1) [periplasm] => 1,2-Diacyl-sn-glycerol (ditetradec-7-enoyl, n-C14:1) [cytosol] | several | - | - | -
1,2 diacylglycerol transport via flipping (periplasm to cytoplasm, n-C16:0) | 1,2-Diacyl-sn-glycerol (dihexadecanoyl, n-C16:0) [periplasm] => 1,2-Diacyl-sn-glycerol (dihexadecanoyl, n-C16:0) [cytosol] | several | - | - | -
1,2 diacylglycerol transport via flipping (periplasm to cytoplasm, n-C16:1) | 1,2-Diacyl-sn-glycerol (dihexadec-9-enoyl, n-C16:1) [periplasm] => 1,2-Diacyl-sn-glycerol (dihexadec-9-enoyl, n-C16:1) [cytosol] | several | - | - | -
1,2 diacylglycerol transport via flipping (periplasm to cytoplasm, n-C18:0) | 1,2-Diacyl-sn-glycerol (dioctadecanoyl, n-C18:0) [periplasm] => 1,2-Diacyl-sn-glycerol (dioctadecanoyl, n-C18:0) [cytosol] | several | - | - | -
1,2 diacylglycerol transport via flipping (periplasm to cytoplasm, n-C18:1) | 1,2-Diacyl-sn-glycerol (dioctadec-11-enoyl, n-C18:1) [periplasm] => 1,2-Diacyl-sn-glycerol (dioctadec-11-enoyl, n-C18:1) [cytosol] | several | - | - | -
2-Acyl-sn-glycero-3-phosphatidate (n-C12:0) transporter via facilitated diffusion (periplasm) | 2-dodecanoyl-sn-glycerol 3-phosphate [periplasm] => 2-dodecanoyl-sn-glycerol 3-phosphate [cytosol] | several | - | - | -
2-Acyl-sn-glycero-3-phosphatidate (n-C14:0) transporter via facilitated diffusion (periplasm) | 2-tetradecanoyl-sn-glycerol 3-phosphate [periplasm] => 2-tetradecanoyl-sn-glycerol 3-phosphate [cytosol] | several | - | - | -
2-Acyl-sn-glycero-3-phosphatidate (n-C14:1) transporter via facilitated diffusion (periplasm) | 2-tetradec-7-enoyl-sn-glycerol 3-phosphate [periplasm] => 2-tetradec-7-enoyl-sn-glycerol 3-phosphate [cytosol] | several | - | - | -
2-Acyl-sn-glycero-3-phosphatidate (n-C16:0) transporter via facilitated diffusion (periplasm) | 2-hexadecanoyl-sn-glycerol 3-phosphate [periplasm] => 2-hexadecanoyl-sn-glycerol 3-phosphate [cytosol] | several | - | - | -
2-Acyl-sn-glycero-3-phosphatidate (n-C16:1) transporter via facilitated diffusion (periplasm) | 2-hexadec-9-enoyl-sn-glycerol 3-phosphate [periplasm] => 2-hexadec-9-enoyl-sn-glycerol 3-phosphate [cytosol] | several | - | - | -
2-Acyl-sn-glycero-3-phosphatidate (n-C18:1) transporter via facilitated diffusion (periplasm) | 2-octadec-11-enoyl-sn-glycerol 3-phosphate [periplasm] => 2-octadec-11-enoyl-sn-glycerol 3-phosphate [cytosol] | several | - | - | -
2-Acyl-sn-glycero-3-phosphoethanolamine (n-C12:0) transporter via facilitated diffusion (periplasm) | 2-Acyl-sn-glycero-3-phosphoethanolamine (n-C12:0) [periplasm] => 2-Acyl-sn-glycero-3-phosphoethanolamine (n-C12:0) [cytosol] | several | - | - | -
2-Acyl-sn-glycero-3-phosphoethanolamine (n-C14:1) transporter via facilitated diffusion (periplasm) | 2-Acyl-sn-glycero-3-phosphoethanolamine (n-C14:1) [periplasm] => 2-Acyl-sn-glycero-3-phosphoethanolamine (n-C14:1) [cytosol] | several | - | - | -
2-Acyl-sn-glycero-3-phosphoethanolamine (n-C16:0) transporter via facilitated diffusion (periplasm) | 2-Acyl-sn-glycero-3-phosphoethanolamine (n-C16:0) [periplasm] => 2-Acyl-sn-glycero-3-phosphoethanolamine (n-C16:0) [cytosol] | several | - | - | -
2-Acyl-sn-glycero-3-phosphoethanolamine (n-C18:0) transporter via facilitated diffusion (periplasm) | 2-Acyl-sn-glycero-3-phosphoethanolamine (n-C18:0) [periplasm] => 2-Acyl-sn-glycero-3-phosphoethanolamine (n-C18:0) [cytosol] | several | - | - | -
2-Acyl-sn-glycero-3-phosphoglycerol (n-C14:0) transporter via facilitated diffusion (periplasm) | 2-Acyl-sn-glycero-3-phosphoglycerol (n-C14:0) [periplasm] => 2-Acyl-sn-glycero-3-phosphoglycerol (n-C14:0) [cytosol] | several | - | - | -
4 hydroxyphenylacetate transport in via proton symport periplasm | H+ [periplasm] + 4-Hydroxyphenylacetate [periplasm] => H+ [cytosol] + 4-Hydroxyphenylacetate [cytosol] | several | - | SALWKB2_RS06230 or WP_080690452.1 | -
4-aminobutyrate transport in via proton symport (periplasm) | 4-Aminobutanoate [periplasm] + H+ [periplasm] => 4-Aminobutanoate [cytosol] + H+ [cytosol] | several | - | WP_080690480.1 | -
Acetoacetate transport via proton symport  (periplasm) | Acetoacetate [periplasm] + H+ [periplasm] <=> Acetoacetate [cytosol] + H+ [cytosol] | several | - | SALWKB2_RS08830 | -
Acetate reversible transport via proton symport (periplasm) | Acetate [periplasm] + H+ [periplasm] <=> Acetate [cytosol] + H+ [cytosol] | several | - | SALWKB2_RS09015 | -
Adenine transport via proton symport (reversible) (periplasm) | Adenine [periplasm] + H+ [periplasm] <=> Adenine [cytosol] + H+ [cytosol] | several | - | SALWKB2_RS10750 | -
L-alanine transport in via proton symport (periplasm) | L-Alanine [periplasm] + H+ [periplasm] => L-Alanine [cytosol] + H+ [cytosol] | several | - | SALWKB2_RS10300 | -
L-arginine transport out via proton antiport (cytoplasm to periplasm) | L-Arginine [cytosol] + H+ [periplasm] => H+ [cytosol] + L-Arginine [periplasm] | several | - | SALWKB2_RS04090 | -
L-asparagine reversible transport via proton symport (periplasm) | L-Asparagine [periplasm] + H+ [periplasm] <=> L-Asparagine [cytosol] + H+ [cytosol] | several | - | - | -
Aspartate transport via proton symport (2 H) (periplasm) | L-Aspartate [periplasm] + 2 H+ [periplasm] => L-Aspartate [cytosol] + 2 H+ [cytosol] | several | - | SALWKB2_RS09015 | -
L-aspartate transport in via proton symport (periplasm) | L-Aspartate [periplasm] + H+ [periplasm] => L-Aspartate [cytosol] + H+ [cytosol] | several | - | SALWKB2_RS03180 | -
Beta-alanine transport in via proton symport (periplasm) | Beta-Alanine [periplasm] + H+ [periplasm] => Beta-Alanine [cytosol] + H+ [cytosol] | several | - | SALWKB2_RS10300 | -
Butyrate transport via proton symport, reversible (periplasm) | Butyrate (n-C4:0) [periplasm] + H+ [periplasm] <=> Butyrate (n-C4:0) [cytosol] + H+ [cytosol] | several | - | SALWKB2_RS08830 | -
Benzoate transport in via proton symport (periplasm) | H+ [periplasm] + Benzoate [periplasm] => H+ [cytosol] + Benzoate [cytosol] | several | - | SALWKB2_RS09015 | -
CITt kt | Citrate [periplasm] + H+ [periplasm] => Citrate [cytosol] + H+ [cytosol] | several | - | SALWKB2_RS01745 or SALWKB2_RS01765 | -
CO2 transporter via diffusion (periplasm) | CO2 [periplasm] <=> CO2 [cytosol] | several | - | none (spontaneous) | -
L-carnitine outward transport (H+ antiport) | L-Carnitine [periplasm] + H+ [periplasm] <=> L-Carnitine [cytosol] + H+ [cytosol] | several | - | SALWKB2_RS00090 or proP | -
Chromate transport via ABC system (periplasm) | ATP [cytosol] + H2O [cytosol] + Chromate [periplasm] => ADP [cytosol] + H+ [cytosol] + Phosphate [cytosol] + Chromate [cytosol] | several | - | cysT and cysW and SALWKB2_RS01070 and SALWKB2_RS00085 | -
Crotonobetaine transport via ABC system (periplasm) | ATP [cytosol] + H2O [cytosol] + Crotonobetaine [periplasm] => ADP [cytosol] + Crotonobetaine [cytosol] + H+ [cytosol] + Phosphate [cytosol] | several | - | - | -
Cronobetaine outward transport (H+ antiport) | Crotonobetaine [periplasm] + H+ [periplasm] <=> Crotonobetaine [cytosol] + H+ [cytosol] | several | - | SALWKB2_RS00090 or proP | -
D-alanine transport in via proton symport (periplasm) | D-Alanine [periplasm] + H+ [periplasm] => D-Alanine [cytosol] + H+ [cytosol] | several | - | SALWKB2_RS10300 | -
D-lactate transport via proton symport (periplasm) | H+ [periplasm] + D-Lactate [periplasm] <=> H+ [cytosol] + D-Lactate [cytosol] | several | - | SALWKB2_RS03240 | -
D-serine transport in via proton symport (periplasm) | H+ [periplasm] + D-Serine [periplasm] => H+ [cytosol] + D-Serine [cytosol] | several | - | SALWKB2_RS10300 | -
Ethanol reversible transport via diffusion (periplasm) | Ethanol [periplasm] <=> Ethanol [cytosol] | several | - | none (spontaneous) | -
Iron (II) transport via ABC system (GTP) (periplasm) | GTP [cytosol] + H2O [cytosol] + Fe2+ [periplasm] => Fe2+ [cytosol] + GDP [cytosol] + H+ [cytosol] + Phosphate [cytosol] | several | - | era | -
Iron (III) transport via ABC system (GTP) (periplasm) | GTP [cytosol] + H2O [cytosol] + Fe3+ [periplasm] => Fe3+ [cytosol] + GDP [cytosol] + H+ [cytosol] + Phosphate [cytosol] | several | - | era | -
Enterochelin transport (secretion) | Enterochelin [cytosol] + H+ [periplasm] => H+ [cytosol] + Enterochelin [periplasm] | several | - | - | -
Fumarate transport via proton symport (2 H) (periplasm) | Fumarate [periplasm] + 2 H+ [periplasm] => Fumarate [cytosol] + 2 H+ [cytosol] | several | - | SALWKB2_RS09015 | -
L-glutamate transport via proton symport, reversible (periplasm) | L-Glutamate [periplasm] + H+ [periplasm] <=> L-Glutamate [cytosol] + H+ [cytosol] | several | - | SALWKB2_RS03180 | -
Glycine betaine transport via proton symport (periplasm) | Glycine betaine [periplasm] + H+ [periplasm] => Glycine betaine [cytosol] + H+ [cytosol] | several | - | proP | -
Glycolate transport via proton symport, reversible (periplasm) | Glycolate [periplasm] + H+ [periplasm] <=> Glycolate [cytosol] + H+ [cytosol] | several | - | SALWKB2_RS03240 | -
Glycine transport in via proton symport (periplasm) | Glycine [periplasm] + H+ [periplasm] => Glycine [cytosol] + H+ [cytosol] | several | - | SALWKB2_RS10300 | -
H2O transport via diffusion (periplasm) | H2O [periplasm] <=> H2O [cytosol] | several | - | none (spontaneous) | -
Hydrogen transport diffusion (periplasm) | H2 [periplasm] <=> H2 [cytosol] | several | - | none (spontaneous) | -
Hexanoate transport via proton symport, reversible (periplasm) | H+ [periplasm] + Hexanoate (n-C6:0) [periplasm] <=> H+ [cytosol] + Hexanoate (n-C6:0) [cytosol] | several | - | SALWKB2_RS08830 | -
Hypoxanthine transport (periplasm) | Hypoxanthine [periplasm] <=> Hypoxanthine [cytosol] | several | - | - | -
ICITt kt | H+ [periplasm] + Isocitrate [periplasm] <=> H+ [cytosol] + Isocitrate [cytosol] | several | - | SALWKB2_RS01745 or SALWKB2_RS01765 | -
KDO(2)-lipid IV A transport via ABC system (periplasm) | ATP [cytosol] + H2O [cytosol] + KDO(2)-lipid IV(A) [cytosol] => ADP [cytosol] + H+ [cytosol] + Phosphate [cytosol] + KDO(2)-lipid IV(A) [periplasm] | several | - | msbA | -
L-alanyl-L-glutamate transport in via proton symport (periplasm) | L-alanine-L-glutamate [periplasm] + H+ [periplasm] => L-alanine-L-glutamate [cytosol] + H+ [cytosol] | several | - | - | -
L-lactate reversible transport via proton symport (periplasm) | H+ [periplasm] + L-Lactate [periplasm] <=> H+ [cytosol] + L-Lactate [cytosol] | several | - | SALWKB2_RS03240 | -
L-lysine transport out via proton antiport (cytoplasm to periplasm) | L-Lysine [cytosol] + H+ [periplasm] => H+ [cytosol] + L-Lysine [periplasm] | several | - | SALWKB2_RS04090 | -
Malate transport via proton symport (2 H) (periplasm) | 2 H+ [periplasm] + L-Malate [periplasm] => 2 H+ [cytosol] + L-Malate [cytosol] | several | - | SALWKB2_RS09015 | -
Methanol reversible transport via diffusion (periplasm) | Methanol [periplasm] <=> Methanol [cytosol] | several | - | none (spontaneous) | -
Manganese (Mn+2) transport in via proton symport (periplasm) | H+ [periplasm] + Mn2+ [periplasm] => H+ [cytosol] + Mn2+ [cytosol] | several | - | - | -
Methanesulfonate transport via ABC system (periplasm) | ATP [cytosol] + H2O [cytosol] + Methanesulfonate [periplasm] => ADP [cytosol] + H+ [cytosol] + Methanesulfonate [cytosol] + Phosphate [cytosol] | several | - | - | -
Nickel transport out via antiport (periplasm) | Nickel [cytosol] + H+ [periplasm] + Potassium [periplasm] => H+ [cytosol] + Potassium [cytosol] + Nickel [periplasm] | several | - | - | -
Nitrate transport in via proton symport (periplasm) | H+ [periplasm] + Nitrate [periplasm] => H+ [cytosol] + Nitrate [cytosol] | several | - | SALWKB2_RS04530 | -
Oxaloacetate transport via proton symport 2 H  periplasm | 2 H+ [periplasm] + Oxaloacetate [periplasm] => 2 H+ [cytosol] + Oxaloacetate [cytosol] | several | - | SALWKB2_RS09015 | -
Orotate transport via proton symport (2 H) (periplasm) | 2 H+ [periplasm] + Orotate [periplasm] => 2 H+ [cytosol] + Orotate [cytosol] | several | - | SALWKB2_RS09015 | -
Phosphatidate transport via ABC system (n-C12:0, periplasm) | ATP [cytosol] + H2O [cytosol] + 1,2-didodecanoyl-sn-glycerol 3-phosphate [cytosol] => ADP [cytosol] + H+ [cytosol] + Phosphate [cytosol] + 1,2-didodecanoyl-sn-glycerol 3-phosphate [periplasm] | several | - | msbA | -
Phosphatidate transport via ABC system (n-C14:0, periplasm) | ATP [cytosol] + H2O [cytosol] + 1,2-ditetradecanoyl-sn-glycerol 3-phosphate [cytosol] => ADP [cytosol] + H+ [cytosol] + Phosphate [cytosol] + 1,2-ditetradecanoyl-sn-glycerol 3-phosphate [periplasm] | several | - | msbA | -
Phosphatidate transport via ABC system (n-C14:1, periplasm) | ATP [cytosol] + H2O [cytosol] + 1,2-ditetradec-7-enoyl-sn-glycerol 3-phosphate [cytosol] => ADP [cytosol] + H+ [cytosol] + Phosphate [cytosol] + 1,2-ditetradec-7-enoyl-sn-glycerol 3-phosphate [periplasm] | several | - | msbA | -
Phosphatidate transport via ABC system (n-C16:0, periplasm) | ATP [cytosol] + H2O [cytosol] + 1,2-dihexadecanoyl-sn-glycerol 3-phosphate [cytosol] => ADP [cytosol] + H+ [cytosol] + Phosphate [cytosol] + 1,2-dihexadecanoyl-sn-glycerol 3-phosphate [periplasm] | several | - | msbA | -
Phosphatidate transport via ABC system (n-C16:1, periplasm) | ATP [cytosol] + H2O [cytosol] + 1,2-dihexadec-9-enoyl-sn-glycerol 3-phosphate [cytosol] => ADP [cytosol] + H+ [cytosol] + Phosphate [cytosol] + 1,2-dihexadec-9-enoyl-sn-glycerol 3-phosphate [periplasm] | several | - | msbA | -
Phosphatidate transport via ABC system (n-C18:0, periplasm) | ATP [cytosol] + H2O [cytosol] + 1,2-dioctadecanoyl-sn-glycerol 3-phosphate [cytosol] => ADP [cytosol] + H+ [cytosol] + Phosphate [cytosol] + 1,2-dioctadecanoyl-sn-glycerol 3-phosphate [periplasm] | several | - | msbA | -
Phosphatidate transport via ABC system (n-C18:1, periplasm) | ATP [cytosol] + H2O [cytosol] + 1,2-dioctadec-11-enoyl-sn-glycerol 3-phosphate [cytosol] => ADP [cytosol] + H+ [cytosol] + Phosphate [cytosol] + 1,2-dioctadec-11-enoyl-sn-glycerol 3-phosphate [periplasm] | several | - | msbA | -
Phosphatidylethanolamine transport via ABC system (n-C12:0, periplasm) | ATP [cytosol] + H2O [cytosol] + Phosphatidylethanolamine (didodecanoyl, n-C12:0) [cytosol] => ADP [cytosol] + H+ [cytosol] + Phosphate [cytosol] + Phosphatidylethanolamine (didodecanoyl, n-C12:0) [periplasm] | several | - | SALWKB2_RS07210 or msbA | -
Phosphatidylethanolamine transport via ABC system (n-C14:0, periplasm) | ATP [cytosol] + H2O [cytosol] + Phosphatidylethanolamine (ditetradecanoyl, n-C14:0) [cytosol] => ADP [cytosol] + H+ [cytosol] + Phosphate [cytosol] + Phosphatidylethanolamine (ditetradecanoyl, n-C14:0) [periplasm] | several | - | msbA | -
Phosphatidylethanolamine transport via ABC system (n-C14:1, periplasm) | ATP [cytosol] + H2O [cytosol] + Phosphatidylethanolamine (ditetradec-7-enoyl, n-C14:1) [cytosol] => ADP [cytosol] + H+ [cytosol] + Phosphate [cytosol] + Phosphatidylethanolamine (ditetradec-7-enoyl, n-C14:1) [periplasm] | several | - | msbA | -
Phosphatidylethanolamine transport via ABC system (n-C16:0, periplasm) | ATP [cytosol] + H2O [cytosol] + Phosphatidylethanolamine (dihexadecanoyl, n-C16:0) [cytosol] => ADP [cytosol] + H+ [cytosol] + Phosphate [cytosol] + Phosphatidylethanolamine (dihexadecanoyl, n-C16:0) [periplasm] | several | - | SALWKB2_RS07210 or msbA | -
Phosphatidylethanolamine transport via ABC system (n-C16:1, periplasm) | ATP [cytosol] + H2O [cytosol] + Phosphatidylethanolamine (dihexadec-9enoyl, n-C16:1) [cytosol] => ADP [cytosol] + H+ [cytosol] + Phosphate [cytosol] + Phosphatidylethanolamine (dihexadec-9enoyl, n-C16:1) [periplasm] | several | - | SALWKB2_RS07210 or msbA | -
Phosphatidylethanolamine transport via ABC system (n-C18:0, periplasm) | ATP [cytosol] + H2O [cytosol] + Phosphatidylethanolamine (dioctadecanoyl, n-C18:0) [cytosol] => ADP [cytosol] + H+ [cytosol] + Phosphate [cytosol] + Phosphatidylethanolamine (dioctadecanoyl, n-C18:0) [periplasm] | several | - | SALWKB2_RS07210 or msbA | -
Phosphatidylethanolamine transport via ABC system (n-C18:1, periplasm) | ATP [cytosol] + H2O [cytosol] + Phosphatidylethanolamine (dioctadec-11-enoyl, n-C18:1) [cytosol] => ADP [cytosol] + H+ [cytosol] + Phosphate [cytosol] + Phosphatidylethanolamine (dioctadec-11-enoyl, n-C18:1) [periplasm] | several | - | SALWKB2_RS07210 or msbA | -
Phosphatidylglycerol transport via ABC system (n-C12:0, periplasm) | ATP [cytosol] + H2O [cytosol] + Phosphatidylglycerol (didodecanoyl, n-C12:0) [cytosol] => ADP [cytosol] + H+ [cytosol] + Phosphate [cytosol] + Phosphatidylglycerol (didodecanoyl, n-C12:0) [periplasm] | several | - | msbA | -
Phosphatidylglycerol transport via ABC system (n-C14:0, periplasm) | ATP [cytosol] + H2O [cytosol] + Phosphatidylglycerol (ditetradecanoyl, n-C14:0) [cytosol] => ADP [cytosol] + H+ [cytosol] + Phosphate [cytosol] + Phosphatidylglycerol (ditetradecanoyl, n-C14:0) [periplasm] | several | - | msbA | -
Phosphatidylglycerol transport via ABC system (n-C14:1, periplasm) | ATP [cytosol] + H2O [cytosol] + Phosphatidylglycerol (ditetradec-7-enoyl, n-C14:1) [cytosol] => ADP [cytosol] + H+ [cytosol] + Phosphate [cytosol] + Phosphatidylglycerol (ditetradec-7-enoyl, n-C14:1) [periplasm] | several | - | msbA | -
Phosphatidylglycerol transport via ABC system (n-C16:0, periplasm) | ATP [cytosol] + H2O [cytosol] + Phosphatidylglycerol (dihexadecanoyl, n-C16:0) [cytosol] => ADP [cytosol] + H+ [cytosol] + Phosphate [cytosol] + Phosphatidylglycerol (dihexadecanoyl, n-C16:0) [periplasm] | several | - | msbA | -
Phosphatidylglycerol transport via ABC system (n-C16:1, periplasm) | ATP [cytosol] + H2O [cytosol] + Phosphatidylglycerol (dihexadec-9-enoyl, n-C16:1) [cytosol] => ADP [cytosol] + H+ [cytosol] + Phosphate [cytosol] + Phosphatidylglycerol (dihexadec-9-enoyl, n-C16:1) [periplasm] | several | - | msbA | -
Phosphatidylglycerol transport via ABC system (n-C18:0, periplasm) | ATP [cytosol] + H2O [cytosol] + Phosphatidylglycerol (dioctadecanoyl, n-C18:0) [cytosol] => ADP [cytosol] + H+ [cytosol] + Phosphate [cytosol] + Phosphatidylglycerol (dioctadecanoyl, n-C18:0) [periplasm] | several | - | msbA | -
Phosphatidylglycerol transport via ABC system (n-C18:1, periplasm) | ATP [cytosol] + H2O [cytosol] + Phosphatidylglycerol (dioctadec-11-enoyl, n-C18:1) [cytosol] => ADP [cytosol] + H+ [cytosol] + Phosphate [cytosol] + Phosphatidylglycerol (dioctadec-11-enoyl, n-C18:1) [periplasm] | several | - | msbA | -
Phosphatidylglycerophosphate transport via ABC system (n-C12:0, periplasm) | ATP [cytosol] + H2O [cytosol] + Phosphatidylglycerophosphate (didodecanoyl, n-C12:0) [cytosol] => ADP [cytosol] + H+ [cytosol] + Phosphate [cytosol] + Phosphatidylglycerophosphate (didodecanoyl, n-C12:0) [periplasm] | several | - | SALWKB2_RS07210 or msbA | -
Phosphatidylglycerophosphate transport via ABC system (n-C14:0, periplasm) | ATP [cytosol] + H2O [cytosol] + Phosphatidylglycerophosphate (ditetradecanoyl, n-C14:0) [cytosol] => ADP [cytosol] + H+ [cytosol] + Phosphate [cytosol] + Phosphatidylglycerophosphate (ditetradecanoyl, n-C14:0) [periplasm] | several | - | msbA | -
Phosphatidylglycerophosphate transport via ABC system (n-C14:1, periplasm) | ATP [cytosol] + H2O [cytosol] + Phosphatidylglycerophosphate (ditetradec-7-enoyl, n-C14:1) [cytosol] => ADP [cytosol] + H+ [cytosol] + Phosphate [cytosol] + Phosphatidylglycerophosphate (ditetradec-7-enoyl, n-C14:1) [periplasm] | several | - | msbA | -
Phosphatidylglycerophosphate transport via ABC system (n-C16:0, periplasm) | ATP [cytosol] + H2O [cytosol] + Phosphatidylglycerophosphate (dihexadecanoyl, n-C16:0) [cytosol] => ADP [cytosol] + H+ [cytosol] + Phosphate [cytosol] + Phosphatidylglycerophosphate (dihexadecanoyl, n-C16:0) [periplasm] | several | - | SALWKB2_RS07210 or msbA | -
Phosphatidylglycerophosphate transport via ABC system (n-C16:1, periplasm) | ATP [cytosol] + H2O [cytosol] + Phosphatidylglycerophosphate (dihexadec-9-enoyl, n-C16:1) [cytosol] => ADP [cytosol] + H+ [cytosol] + Phosphate [cytosol] + Phosphatidylglycerophosphate (dihexadec-9-enoyl, n-C16:1) [periplasm] | several | - | SALWKB2_RS07210 or msbA | -
Phosphatidylglycerophosphate transport via ABC system (n-C18:0, periplasm) | ATP [cytosol] + H2O [cytosol] + Phosphatidylglycerophosphate (dioctadecanoyl, n-C18:0) [cytosol] => ADP [cytosol] + H+ [cytosol] + Phosphate [cytosol] + Phosphatidylglycerophosphate (dioctadecanoyl, n-C18:0) [periplasm] | several | - | SALWKB2_RS07210 or msbA | -
Phosphatidylglycerophosphate transport via ABC system (n-C18:1, periplasm) | ATP [cytosol] + H2O [cytosol] + Phosphatidylglycerophosphate (dioctadec-11-enoyl, n-C18:1) [cytosol] => ADP [cytosol] + H+ [cytosol] + Phosphate [cytosol] + Phosphatidylglycerophosphate (dioctadec-11-enoyl, n-C18:1) [periplasm] | several | - | SALWKB2_RS07210 or msbA | -
Na+/Propionate symporter (periplasm) | Sodium [periplasm] + Propionate (n-C3:0) [periplasm] => Sodium [cytosol] + Propionate (n-C3:0) [cytosol] | several | - | WP_038648831.1 | -
L-Prolinylglycine (Pro-Gly) transport via ABC system (periplasm) | ATP [cytosol] + H2O [cytosol] + L-Prolinylglycine [periplasm] => ADP [cytosol] + H+ [cytosol] + Phosphate [cytosol] + L-Prolinylglycine [cytosol] | several | - | - | -
L-proline reversible transport via proton symport (periplasm) | H+ [periplasm] + L-Proline [periplasm] <=> H+ [cytosol] + L-Proline [cytosol] | several | - | SALWKB2_RS00090 or proP | -
Na+/Proline-L symporter (periplasm) | Sodium [periplasm] + L-Proline [periplasm] => Sodium [cytosol] + L-Proline [cytosol] | several | - | WP_038648831.1 | -
Putrescine transport via ABC system (periplasm) | ATP [cytosol] + H2O [cytosol] + Putrescine [periplasm] => ADP [cytosol] + H+ [cytosol] + Phosphate [cytosol] + Putrescine [cytosol] | several | 3.6.3.31 | (SALWKB2_RS03250 and SALWKB2_RS08205 and SALWKB2_RS08210 and SALWKB2_RS08215) or (SALWKB2_RS03250 and SALWKB2_RS08210 and SALWKB2_RS08215 and SALWKB2_RS09875) or (SALWKB2_RS05295 and SALWKB2_RS08205 and SALWKB2_RS08210 and SALWKB2_RS08215) | -
Salmochelin SX facilitated transport periplasm | Salmochelin-SX [periplasm] <=> Salmochelin-SX [cytosol] | several | - | - | -
L-serine via sodium symport (periplasm) | Sodium [periplasm] + L-Serine [periplasm] => Sodium [cytosol] + L-Serine [cytosol] | several | - | sstT | -
Shikimate transport in via proton symport (periplasm) | H+ [periplasm] + Shikimate [periplasm] => H+ [cytosol] + Shikimate [cytosol] | several | - | SALWKB2_RS06015 or SALWKB2_RS09840 | -
Sulfite transport via ABC system (periplasm) | ATP [cytosol] + H2O [cytosol] + Sulfite [periplasm] => ADP [cytosol] + H+ [cytosol] + Phosphate [cytosol] + Sulfite [cytosol] | several | - | cysT and cysW and SALWKB2_RS01070 and SALWKB2_RS00085 | -
Spermidine transport out via proton antiport (periplasm) | Spermidine [cytosol] + H+ [periplasm] => H+ [cytosol] + Spermidine [periplasm] | several | - | SALWKB2_RS06135 and sugE | -
Succinate transport via proton symport (2 H) (periplasm) | 2 H+ [periplasm] + Succinate [periplasm] => 2 H+ [cytosol] + Succinate [cytosol] | several | - | SALWKB2_RS09015 | -
UHBZ1t LPAREN pp RPAREN | H+ [periplasm] + 4-Hydroxybenzoate [periplasm] <=> 4-Hydroxybenzoate [cytosol] + H+ [cytosol] | several | - | SALWKB2_RS07315 | -
Urea transport via facilitate diffusion (periplasm) | Urea [periplasm] <=> Urea [cytosol] | several | - | SALWKB2_RS09990 | -
Xanthine transport in via proton symport (periplasm) | H+ [periplasm] + Xanthine [periplasm] => H+ [cytosol] + Xanthine [cytosol] | several | - | SALWKB2_RS04310 | -
Xanthine reversible transport (periplasm) | Xanthine [periplasm] <=> Xanthine [cytosol] | several | - | - | -
L-arabinose transport via proton symport (periplasm) | L-Arabinose [periplasm] + H+ [periplasm] <=> L-Arabinose [cytosol] + H+ [cytosol] | several | - | - | -
L-arabinose transport via proton antiport (periplasm) | L-Arabinose [cytosol] + H+ [periplasm] => H+ [cytosol] + L-Arabinose [periplasm] | several | - | SALWKB2_RS08575 | -
D-carnitine outward transport (H+ antiport) | D-Carnitine [periplasm] + H+ [periplasm] <=> D-Carnitine [cytosol] + H+ [cytosol] | several | - | SALWKB2_RS00090 or proP | -
L-carnitine/D-carnitine antiporter (periplasm) | D-Carnitine [cytosol] + L-Carnitine [periplasm] => L-Carnitine [cytosol] + D-Carnitine [periplasm] | several | - | - | -
L-cysteine export via ABC system (cytoplasm to periplasm) | ATP [cytosol] + L-Cysteine [cytosol] + H2O [cytosol] => ADP [cytosol] + H+ [cytosol] + Phosphate [cytosol] + L-Cysteine [periplasm] | several | 3.6.3.21 | WP_025330270.1 and SALWKB2_RS03340 | -
L-cysteine uptake via ABC system (periplasm) | ATP [cytosol] + H2O [cytosol] + L-Cysteine [periplasm] => ADP [cytosol] + L-Cysteine [cytosol] + H+ [cytosol] + Phosphate [cytosol] | several | 3.6.3.21 | SALWKB2_RS01035 and SALWKB2_RS01040 and SALWKB2_RS01045 | -
D-arabinose transport via proton symport (periplasm) | H+ [periplasm] + D Arabinose [periplasm] => H+ [cytosol] + D Arabinose [cytosol] | several | - | SALWKB2_RS07240 | -
D-arabinose transport via proton antiport (periplasm) | H+ [periplasm] + D Arabinose [cytosol] => H+ [cytosol] + D Arabinose [periplasm] | several | - | SALWKB2_RS08575 | -
Glutathione export via ABC system (cytoplasm to periplasm) | ATP [cytosol] + Reduced glutathione [cytosol] + H2O [cytosol] => ADP [cytosol] + H+ [cytosol] + Phosphate [cytosol] + Reduced glutathione [periplasm] | several | - | WP_025330270.1 and SALWKB2_RS03340 | -
Reduced glutathione via ABC system (periplasm) | ATP [cytosol] + H2O [cytosol] + Reduced glutathione [periplasm] => ADP [cytosol] + Reduced glutathione [cytosol] + H+ [cytosol] + Phosphate [cytosol] | several | - | - | -
Indole transport via proton symport, irreversible (periplasm) | H+ [cytosol] + Indole [cytosol] => H+ [periplasm] + Indole [periplasm] | several | - | SALWKB2_RS00955 or (SALWKB2_RS00955 and SALWKB2_RS00960) or (SALWKB2_RS00955 and SALWKB2_RS00960 and SALWKB2_RS07220) | -
Indole transport via proton symport, reversible (periplasm) | H+ [periplasm] + Indole [periplasm] <=> H+ [cytosol] + Indole [cytosol] | several | - | - | -
Lactose transport via proton aniport (periplasm) | Lactose [cytosol] + H+ [periplasm] => H+ [cytosol] + Lactose [periplasm] | several | - | SALWKB2_RS03685 or SALWKB2_RS08575 | -
Lactose transport via proton symport (periplasm) | H+ [periplasm] + Lactose [periplasm] <=> H+ [cytosol] + Lactose [cytosol] | several | - | - | -
Melibiose transport in via symport (periplasm) | H+ [periplasm] + Melibiose [periplasm] => H+ [cytosol] + Melibiose [cytosol] | several | - | - | -
Melibiose transport in via antiport (periplasm) | Melibiose [cytosol] + H+ [periplasm] => H+ [cytosol] + Melibiose [periplasm] | several | - | SALWKB2_RS08575 | -
L-threonine efflux transport via proton antiport (periplasm) | L-Threonine [cytosol] + H+ [periplasm] => H+ [cytosol] + L-Threonine [periplasm] | several | - | SALWKB2_RS00930 | -
L-threonine  via sodium symport (periplasm) | Sodium [periplasm] + L-Threonine [periplasm] => Sodium [cytosol] + L-Threonine [cytosol] | several | - | sstT | -

Subsystem: Transport, Inner Membrane